Organism: Mus musculus
Source: Rat Genome Database disease ontology annotations
Evidence codes: ISO sequence orthology

Genes annotated directly (1):
- Map2k2 (mitogen-activated protein kinase kinase 2): ISO from OMIM; ISO from ClinVar PMID:16439621; ISO PMID:20358587

Disease: cardiofaciocutaneous syndrome 4
A cardiofaciocutaneous syndrome that has material basis in heterozygous mutation in the MAPK2K2 gene on chromosome 19p13.3.
Identifier: DOID:0111463
Synonyms: CFC4; MAP2K2-RELATED CONDITION
Parent terms: is a autosomal dominant disease; is a cardiofaciocutaneous syndrome
